Clusters of the STRING functional association network
Organism: Pneumocystis murina B123

COPI vesicle coat, and Receptor: PNEG_03223, PNEG_03564, PNEG_01928, PNEG_02939, PNEG_00367, PNEG_00022, PNEG_00949, PNEG_00842, PNEG_02573, PNEG_02254, PNEG_02192, PNEG_00614
COPI vesicle coat: PNEG_00367, PNEG_00949, PNEG_00842, PNEG_02254, PNEG_00614
Retrograde transport at the Trans-Golgi-Network: PNEG_02681, PNEG_03166, PNEG_03277, PNEG_01490, PNEG_01553, PNEG_01008, PNEG_00963, PNEG_00987, PNEG_00150, PNEG_03215, PNEG_03263, PNEG_02098, PNEG_02142, PNEG_01359, PNEG_00130
GARP complex, and Golgi transport complex: PNEG_03166, PNEG_03277, PNEG_01490, PNEG_01553, PNEG_00963, PNEG_00987, PNEG_00150, PNEG_03263, PNEG_01359, PNEG_00130
Golgi transport complex: PNEG_03166, PNEG_03277, PNEG_01553, PNEG_00963, PNEG_01359
GARP complex: PNEG_01490, PNEG_00987, PNEG_00150, PNEG_03263, PNEG_00130
Mixed, incl. RAB geranylgeranylation, and HOPS complex: PNEG_03094, PNEG_03527, PNEG_03368, PNEG_03007, PNEG_01559, PNEG_02743, PNEG_02516, PNEG_00960, PNEG_02383, PNEG_02017, PNEG_01795, PNEG_00239, PNEG_01604, PNEG_01111, PNEG_01315, PNEG_00388, PNEG_03071, PNEG_01594, PNEG_00508, PNEG_02904, PNEG_02705, PNEG_02583, PNEG_02259, PNEG_01958, PNEG_02020, PNEG_00946, PNEG_00636, PNEG_00641, PNEG_00716, PNEG_00745, PNEG_00413
RAB geranylgeranylation, and VPS9 domain: PNEG_03094, PNEG_02743, PNEG_02516, PNEG_02017, PNEG_00239, PNEG_01604, PNEG_01111, PNEG_00508, PNEG_02583, PNEG_01958, PNEG_02020, PNEG_00641
GDP dissociation inhibitor, and Centrosomin N-terminal motif 1: PNEG_02743, PNEG_02017, PNEG_00239, PNEG_02583, PNEG_01958
Mixed, incl. HOPS complex, and Mon1-Ccz1 complex: PNEG_03368, PNEG_01559, PNEG_02383, PNEG_01795, PNEG_01315, PNEG_00388, PNEG_03071, PNEG_01594, PNEG_02904, PNEG_02705, PNEG_02259, PNEG_00946, PNEG_00716, PNEG_00745, PNEG_00413
HOPS complex: PNEG_01315, PNEG_00388, PNEG_01594, PNEG_02259, PNEG_00716, PNEG_00745
FYVE zinc finger, and Sec1 family: PNEG_01795, PNEG_03071, PNEG_02904, PNEG_02705, PNEG_00946
Mixed, incl. RAM/MOR signaling pathway, and Septation initiation signaling: PNEG_02405, PNEG_01397, PNEG_01133, PNEG_02369, PNEG_00743, PNEG_00584, PNEG_00026, PNEG_00166, PNEG_01497, PNEG_00553, PNEG_02973, PNEG_02759, PNEG_02303, PNEG_02354, PNEG_02146, PNEG_01929, PNEG_02053, PNEG_01398, PNEG_01547, PNEG_00391
COPII-mediated vesicle transport, and Stress response: PNEG_03296, PNEG_02886, PNEG_02933, PNEG_02508, PNEG_03471, PNEG_03238, PNEG_01756, PNEG_03121, PNEG_02712, PNEG_02534, PNEG_02818, PNEG_02484, PNEG_02321, PNEG_02325, PNEG_02138, PNEG_01666, PNEG_00200, PNEG_01582, PNEG_00968, PNEG_02955, PNEG_01429, PNEG_01323, PNEG_00573, PNEG_03241, PNEG_03010, PNEG_02691, PNEG_02524, PNEG_00730, PNEG_00285, PNEG_00400
Mixed, incl. Endoplasmic reticulum exit site, and Cargo concentration in the ER: PNEG_03296, PNEG_03238, PNEG_01756, PNEG_03121, PNEG_02712, PNEG_02534, PNEG_02321, PNEG_01582, PNEG_01429, PNEG_01323, PNEG_00573, PNEG_03241, PNEG_02691, PNEG_02524, PNEG_00730, PNEG_00285, PNEG_00400
Endoplasmic reticulum exit site, and Stress response: PNEG_03296, PNEG_03238, PNEG_02712, PNEG_02534, PNEG_03241, PNEG_02691, PNEG_02524, PNEG_00730, PNEG_00285, PNEG_00400
COPII-coated vesicle budding: PNEG_03296, PNEG_03238, PNEG_02712, PNEG_03241, PNEG_02524
Mixed, incl. Septation initiation signaling, and Bfa1-Bub2 complex: PNEG_00743, PNEG_00584, PNEG_00026, PNEG_00166, PNEG_01497, PNEG_00553, PNEG_02973, PNEG_02303, PNEG_01929, PNEG_02053, PNEG_01398, PNEG_01547
Mixed, incl. Phosphatidic acid binding, and Deactivation of mitotic spindle assembly checkpoint: PNEG_03121, PNEG_02321, PNEG_01582, PNEG_01429, PNEG_01323
TRAPP complex: PNEG_02886, PNEG_02933, PNEG_02508, PNEG_03471, PNEG_02818, PNEG_02484, PNEG_02138, PNEG_01666, PNEG_00968, PNEG_02955, PNEG_03010
Septation initiation signaling, and Bfa1-Bub2 complex: PNEG_00743, PNEG_00166, PNEG_01929, PNEG_02053, PNEG_01398
TRAPPI protein complex: PNEG_02886, PNEG_03471, PNEG_02818, PNEG_02484, PNEG_01666, PNEG_03010
Mixed, incl. Exocytic process, and Amino acid transporter, transmembrane domain: PNEG_03401, PNEG_02896, PNEG_02976, PNEG_03113, PNEG_02988, PNEG_02717, PNEG_00858, PNEG_01705, PNEG_00516, PNEG_00714, PNEG_00287, PNEG_00547, PNEG_00127, PNEG_02660, PNEG_02016, PNEG_01689, PNEG_00637, PNEG_03329, PNEG_02914, PNEG_02626, PNEG_02323, PNEG_00476, PNEG_00173
Exocyst, and ArfGAP domain superfamily: PNEG_03401, PNEG_02896, PNEG_02988, PNEG_00858, PNEG_01705, PNEG_00714, PNEG_00287, PNEG_00547, PNEG_00127, PNEG_02660, PNEG_02016, PNEG_01689, PNEG_02626, PNEG_00476
Exocyst: PNEG_02896, PNEG_01705, PNEG_00714, PNEG_00287, PNEG_00547, PNEG_00127, PNEG_01689, PNEG_02626
Disinhibition of SNARE formation, and Intracellular mRNA localization: PNEG_03113, PNEG_02717, PNEG_02914, PNEG_02323, PNEG_00173
Mixed, incl. Clathrin-coated vesicle, and Cytosolic transport: PNEG_04001, PNEG_04310, PNEG_04271, PNEG_03378, PNEG_02658, PNEG_02466, PNEG_02133, PNEG_03463, PNEG_03386, PNEG_03419, PNEG_03207, PNEG_01512, PNEG_02962, PNEG_01172, PNEG_01241, PNEG_01264, PNEG_00878, PNEG_02064, PNEG_00771, PNEG_01710, PNEG_02046, PNEG_00037, PNEG_01822, PNEG_01541, PNEG_01557, MDM10, MMM1, PNEG_01252, PNEG_00978, PNEG_01073, PNEG_00634, PNEG_00691, PNEG_00733, PNEG_00416, PNEG_00146, PNEG_00118, PNEG_03582, PNEG_03311, PNEG_02965, PNEG_02382, PNEG_02011, PNEG_02031, PNEG_01748, PNEG_01174, PNEG_00976, MDM12, PNEG_00154, PNEG_03260, PNEG_02851, PNEG_02779, PNEG_02448, PNEG_02588, PNEG_02226, PNEG_01747, PNEG_01807, PNEG_01496, PNEG_01075, MDM34, PNEG_00725, PNEG_00294
Mixed, incl. Clathrin-coated vesicle, and Retromer complex: PNEG_04001, PNEG_04310, PNEG_04271, PNEG_03378, PNEG_02658, PNEG_02466, PNEG_02133, PNEG_03463, PNEG_03419, PNEG_03207, PNEG_02962, PNEG_01172, PNEG_01241, PNEG_01264, PNEG_00878, PNEG_01710, PNEG_02046, PNEG_00037, PNEG_01822, PNEG_01541, PNEG_01557, PNEG_01252, PNEG_01073, PNEG_00634, PNEG_00691, PNEG_00146, PNEG_03582, PNEG_03311, PNEG_02965, PNEG_02382, PNEG_02011, PNEG_01748, PNEG_01174, PNEG_00976, PNEG_00154, PNEG_03260, PNEG_02851, PNEG_02779, PNEG_02448, PNEG_02588, PNEG_01747, PNEG_01807, PNEG_01496, PNEG_01075, PNEG_00725, PNEG_00294
Mixed, incl. Clathrin binding, and Retromer complex: PNEG_04001, PNEG_04271, PNEG_03378, PNEG_02658, PNEG_02466, PNEG_02133, PNEG_03463, PNEG_03207, PNEG_02962, PNEG_01172, PNEG_01241, PNEG_01264, PNEG_01710, PNEG_02046, PNEG_00037, PNEG_01822, PNEG_01541, PNEG_01557, PNEG_01252, PNEG_01073, PNEG_00634, PNEG_00691, PNEG_00146, PNEG_03582, PNEG_03311, PNEG_02011, PNEG_01748, PNEG_00976, PNEG_00154, PNEG_03260, PNEG_02851, PNEG_02779, PNEG_02588, PNEG_01747, PNEG_01807, PNEG_01496, PNEG_01075, PNEG_00725, PNEG_00294
Clathrin binding, and AP-3 adaptor complex: PNEG_04001, PNEG_04271, PNEG_03378, PNEG_02658, PNEG_01172, PNEG_01264, PNEG_01710, PNEG_01541, PNEG_01557, PNEG_01252, PNEG_01073, PNEG_00634, PNEG_03582, PNEG_02011, PNEG_01748, PNEG_00976, PNEG_00154, PNEG_03260, PNEG_02851, PNEG_02779, PNEG_02588, PNEG_01747, PNEG_01807, PNEG_01496, PNEG_01075, PNEG_00294
Clathrin binding, and Dynamin, GTPase: PNEG_04001, PNEG_04271, PNEG_03378, PNEG_02658, PNEG_01172, PNEG_01710, PNEG_01541, PNEG_01557, PNEG_01252, PNEG_00634, PNEG_03582, PNEG_02011, PNEG_00976, PNEG_00154, PNEG_03260, PNEG_02851, PNEG_02779, PNEG_02588, PNEG_01747, PNEG_01496
Clathrin-coated pit, and EH domain: PNEG_04001, PNEG_03378, PNEG_02658, PNEG_01172, PNEG_01710, PNEG_00634, PNEG_03582, PNEG_02011, PNEG_00976, PNEG_02779, PNEG_02588, PNEG_01747
Clathrin light chain binding, and EH domain: PNEG_04001, PNEG_02658, PNEG_01710, PNEG_00976, PNEG_02779, PNEG_02588
AP-2 adaptor complex: PNEG_01172, PNEG_00634, PNEG_03582, PNEG_02011, PNEG_01747
AP-1 adaptor complex, and ARF-like small GTPases: PNEG_04271, PNEG_01541, PNEG_01557, PNEG_01252, PNEG_00154, PNEG_03260
Retromer complex, and PhoX homologous domain, present in p47phox and p40phox.: PNEG_02466, PNEG_02133, PNEG_03463, PNEG_03207, PNEG_02046, PNEG_01822, PNEG_00691, PNEG_00146, PNEG_03311, PNEG_00725
Retromer complex: PNEG_02466, PNEG_02133, PNEG_01822, PNEG_03311, PNEG_00725
Dimerisation and cyclophilin-binding domain of Mon2, and Sec7 domain: PNEG_04310, PNEG_03419, PNEG_02965, PNEG_02382, PNEG_01174
Mixed, incl. ERMES complex, and Peroxisome fission: PNEG_03386, PNEG_01512, PNEG_02064, PNEG_00771, MDM10, MMM1, PNEG_00978, PNEG_00733, PNEG_00416, PNEG_00118, PNEG_02031, MDM12, PNEG_02226, MDM34
ERMES complex: MDM10, MMM1, MDM12, PNEG_02226, MDM34
